# Selenocompound metabolism - Actinocatenispora thailandica
KEGG pathway atl00450
Organism: Actinocatenispora thailandica (Prokaryotes > Bacteria > Actinomycetota > Actinocatenispora)
The steps and any description are KEGG's general ones. This genome's genes are matched to them by orthology.
Class: Metabolism > Metabolism of other amino acids

Reactions
L-Selenocysteine => L-Alanine + Hydrogen selenide. L-Selenocysteine + Reduced acceptor <=> Hydrogen selenide + L-Alanine + Acceptor (R03599, EC 4.4.1.16). Catalysed by cysteine desulfurase / selenocysteine lyase: csd (Athai_25970).
Hydrogen selenide => Selenophosphoric acid. ATP + Hydrogen selenide + H2O <=> AMP + Selenophosphoric acid + Orthophosphate (R03595, EC 2.7.9.3). Catalysed by selenide, water dikinase: selD (Athai_16380).
L-Seryl-tRNA(Sec) + Selenophosphoric acid => L-Selenocysteinyl-tRNA(Sec). L-Seryl-tRNA(Sec) + Selenophosphoric acid <=> L-Selenocysteinyl-tRNA(Sec) + Orthophosphate (R08219, EC 2.9.1.1). Catalysed by L-seryl-tRNA(Ser) seleniumtransferase: selA (Athai_16390).
Selenate => Adenylyl selenate. ATP + Selenate <=> Diphosphate + Adenylyl selenate (R04929, EC 2.7.7.4). Catalysed by sulfate adenylyltransferase subunit 1: Athai_04640; sulfate adenylyltransferase subunit 2: cysD (Athai_04630); sulfate adenylyltransferase: sopT (Athai_04800).
Se-Methyl-L-selenocysteine => Methaneselenol. Se-Methyl-L-selenocysteine + H2O <=> Pyruvate + Ammonia + Methaneselenol (R09366, EC 4.4.1.1). Catalysed by cystathionine gamma-lyase: cysA (Athai_22330).
L-Selenocysteine => L-Selenocystathionine. O-Phosphorylhomoserine + L-Selenocysteine <=> L-Selenocystathionine + Orthophosphate (R04944, EC 2.5.1.48). Catalysed by cystathionine gamma-synthase: Athai_05470.
L-Selenocystathionine => Selenohomocysteine. L-Selenocystathionine + H2O <=> Selenohomocysteine + Ammonia + Pyruvate (R04941, EC 4.4.1.13). Catalysed by cysteine-S-conjugate beta-lyase: Athai_26610.
Selenohomocysteine => L-Selenomethionine. Selenohomocysteine + 5-Methyltetrahydropteroyltri-L-glutamate <=> L-Selenomethionine + Tetrahydropteroyltri-L-glutamate (R09365, EC 2.1.1.13, 2.1.1.14). Catalysed by 5-methyltetrahydrofolate--homocysteine methyltransferase: metH (Athai_31540); 5-methyltetrahydropteroyltriglutamate--homocysteine methyltransferase: Athai_32660.
L-Selenomethionine => Methaneselenol. L-Selenomethionine + H2O <=> Methaneselenol + Ammonia + 2-Oxobutanoate (R04770, EC 4.4.1.1). Catalysed by cystathionine gamma-lyase: cysA.
L-Selenomethionine => Selenomethionyl-tRNA(Met). ATP + L-Selenomethionine + tRNA(Met) <=> AMP + Diphosphate + Selenomethionyl-tRNA(Met) (R04773, EC 6.1.1.10). Catalysed by methionyl-tRNA synthetase: metG (Athai_04430).
L-Selenocysteine => L-Selenocystathionine. O-Succinyl-L-homoserine + L-Selenocysteine <=> L-Selenocystathionine + Succinate (R04946, EC 2.5.1.48). Catalysed by cystathionine gamma-synthase: Athai_05470.
Selenite => Hydrogen selenide. Hydrogen selenide + 3 NADP+ + 3 H2O <=> Selenite + 3 NADPH + 5 H+ (R03596, EC 1.8.1.9). Catalysed by thioredoxin reductase (NADPH): trxB_2 (Athai_31700), trxB_3 (Athai_63940), Athai_13780.
Methylselenic acid => Methaneselenol. 2 NADPH + 2 H+ + Methylselenic acid <=> 2 NADP+ + 2 H2O + Methaneselenol (R09372, EC 1.8.1.9). Catalysed by thioredoxin reductase (NADPH): trxB_2, trxB_3, Athai_13780.
